GMP biosynthesis in Neisseria brasiliensis

Class: Purine metabolism. Proteins placed by automatic annotation (unreviewed entries).

Sub-pathway: GMP from XMP (L-Gln route)
Step 1 of 1: GMP synthase (glutamine-hydrolyzing) (EC 6.3.5.2). Genes: guaA (GJU80_01130, A0A7X2KXJ2)
  XMP + L-glutamine + ATP + H2O = GMP + L-glutamate + AMP + diphosphate + 2 H(+) [RHEA:11680]
